MapMan bin: Carbohydrate metabolism > nucleotide sugar biosynthesis > UDP-L-arabinose biosynthesis
Species: Durio zibethinus
Database: MapMan bin assignment (PLAZA 5.0)
Identifier: 3.13.7
Parent bin: Carbohydrate metabolism > nucleotide sugar biosynthesis
Child terms with annotated genes: Carbohydrate metabolism > nucleotide sugar biosynthesis > UDP-L-arabinose biosynthesis > UDP-D-xylose 4-epimerase (3); Carbohydrate metabolism > nucleotide sugar biosynthesis > UDP-L-arabinose biosynthesis > salvage biosynthesis (1); Carbohydrate metabolism > nucleotide sugar biosynthesis > UDP-L-arabinose biosynthesis > UDP-L-arabinose mutase (10)

Carbohydrate metabolism > nucleotide sugar biosynthesis > UDP-L-arabinose biosynthesis > UDP-D-xylose 4-epimerase (3):
Duzib160G0798, Duzib192G0040, Duzib235G0712

Carbohydrate metabolism > nucleotide sugar biosynthesis > UDP-L-arabinose biosynthesis > salvage biosynthesis (1):
- Duzib168G0110

Carbohydrate metabolism > nucleotide sugar biosynthesis > UDP-L-arabinose biosynthesis > UDP-L-arabinose mutase (10):
- Duzib068G0881
- Duzib084G0656
- Duzib106G2036
- Duzib128G1867
- Duzib133G0709
- Duzib138G0558
- Duzib177G0750
- Duzib205G0295
- Duzib211G0059
- Duzib251G0770
